Exchange and demand reactions in synthetic bacterium JCVI-Syn3A
Subsystem of mmsyn_V5_bmb_sw_exnh3_08 (SystemsBioinformatics/ecmtool), a genome-scale metabolic model of synthetic bacterium JCVI-Syn3A. It holds 70 reactions.

Boundary reactions, cytosol, leaves the system: Biomass: total.

Boundary reactions, extracellular space, leaves the system: L-Lactate; Pyruvate; Acetate; CO2; H+; H2O; Acetaldehyde; Formate.

Boundary reactions, extracellular space, enters the system: Tetra-L-leucine; Tetra-L-glutamine; Tetra-L-histidine; Tetra-L-lysine; Tetra-L-proline; Tetra-L-phenylalanine; Tetra-L-threonine; Tetra-L-tryptophan; Tetra-L-tyrosine; Tetra-L-valine; Tetra-L-serine; Tetra-L-methionine; Glycine; L-Alanine; L-Arginine; L-Asparagine; L-Aspartate; L-Cysteine; L-Glutamate; L-Glutamine; L-Histidine; L-Isoleucine; L-Leucine; L-Lysine; L-Methionine; L-Phenylalanine; L-Proline; L-Serine; L-Threonine; L-Tryptophan; L-Tyrosine; L-Valine; Deoxycytidine; fatty acid; 5-formyltetrahydrofolate; D-Glucose; Glycerol; Guanine; Nicotinate; Phosphate; O2; riboflavin; Uracil; Deoxyuridine; Thymidine; Adenosine; Deoxyadenosine; Guanosine; Deoxyguanosine; CoA; pyridoxal phosphate; thiamin diphosphate; cholesterol; triacylglycerol; Sodium; Potassium; Magnesium; Calcium; Chloride; spermine.

Boundary reactions, extracellular space, both ways: NH3.